Organism: Calamus simplicifolius
Source: MapMan bin assignment (PLAZA 5.0)

Genes assigned to this bin (5):
CALSI_Maker00008252, CALSI_Maker00008257, CALSI_Maker00035050, CALSI_Maker00039538, CALSI_Maker00050382

MapMan bin: Cell cycle organisation > cytokinesis > preprophase microtubule organization > TON1-TRM-PP2A (TTP) preprophase band formation complex > scaffolding component PP2A-phosphatase
Identifier: 13.4.1.2.4
Parent bin: Cell cycle organisation > cytokinesis > preprophase microtubule organization > TON1-TRM-PP2A (TTP) preprophase band formation complex
